Organism: Physcomitrium patens
Source: MapMan bin assignment (PLAZA 5.0)

Genes assigned to this bin (1):
- LOC112286577 (threonine dehydratase biosynthetic, chloroplastic)

MapMan bin: Amino acid metabolism > degradation > threonine > threonine dehydratase
Identifier: 4.2.5.2
Parent bin: Amino acid metabolism > degradation > threonine
